# Lipid metabolism > glycerolipid biosynthesis > cardiolipin > cardiolipin synthase

Organism: Populus trichocarpa
Source: MapMan bin assignment (PLAZA 5.0)

Genes assigned to this bin (1):
- LOC7479068 (cardiolipin synthase (CMP-forming), mitochondrial)

Identifier: 5.2.8.1
Parent bin: Lipid metabolism > glycerolipid biosynthesis > cardiolipin
